A KEGG organism pathway
Organism: Novosphingobium resinovorum (Prokaryotes > Bacteria > Alphaproteobacteria > Novosphingobium)
Genes are placed on KEGG's reference pathway by orthology. The organism may not use every step.

Interactions and regulation (reference wiring, genes placed by orthology):
- Key: -> activation, -| inhibition, => induced expression, =| repressed expression, --- binding, -+- dissociation, ..> indirect effect, -/- lost interaction, ... state change.
- BES08_04625 [ptsH] -> BES08_24560 [nagE]; BES08_04620 [manXa] (phosphorylation)
- BES08_04620 [manXa] is linked to D-Mannose 6-phosphate (relation type not given)
- BES08_24560 [nagE] is linked to N-Acetyl-D-glucosamine 6-phosphate (relation type not given)
- D-Mannose is linked to BES08_04620 [manXa] (relation type not given)
- BES08_21265 [fruB]/BES08_24555 [fruB]/BES08_04625 [ptsH] -> BES08_21275 [fruA] (phosphorylation)
- BES08_21270 [fruK] is linked to beta-D-Fructose 1,6-bisphosphate (relation type not given)
- N-Acetyl-D-glucosamine is linked to BES08_24560 [nagE] (relation type not given)
- Nitrogen is linked to BES08_13640 [ptsN] (relation type not given)

Genes:
- BES08_04625: serine kinase [K02784]
- BES08_24560: PTS N-acetyl-D-glucosamine transporter [K02804; EC 2.7.1.193]
- BES08_04620: PTS fructose transporter subunit IIA [K02793; EC 2.7.1.191]
- BES08_21265: phosphoenolpyruvate--protein phosphotransferase [K23993; EC 2.7.3.9, 2.7.1.202]
- BES08_24555: phosphoenolpyruvate--protein phosphotransferase [K23993; EC 2.7.3.9, 2.7.1.202]
- BES08_21275: PTS fructose transporter subunit IIBC [K02770; EC 2.7.1.202]
- BES08_21270: 1-phosphofructokinase [K00882; EC 2.7.1.56]
- BES08_16985: phosphoenolpyruvate--protein phosphotransferase [K08484; EC 2.7.3.9]
- BES08_13640: transcriptional regulator [K02806; EC 2.7.1.-]

The pathway described above: Phosphotransferase system (PTS) - Novosphingobium resinovorum
KEGG pathway nre02060
Class: Environmental Information Processing > Membrane transport

The phosphoenolpyruvate (PEP)-dependent phosphotransferase system (PTS) is a major mechanism used by bacteria for uptake of carbohydrates, particularly hexoses, hexitols, and disaccharides, where the source of energy is from PEP. The PTS consists of two general components, enzyme I (EI) and histidine phosphocarrier protein (HPr), and of membrane-bound sugar specific permeases (enzymes II). Each enzyme II (EII) complex consists of one or two hydrophobic integral membrane domains (domains C and D) and two hydrophilic domains (domains A and B). EII complexes may exist as distinct proteins or as a single multidomain protein. The PTS catalyzes the uptake of carbohydrates and their conversion into their respective phosphoesters during transport. There are four successive phosphoryl transfers in the PTS. Initial autophosphorylation of EI, using PEP as a substrate, is followed by transfer of the phosphoryl group from EI to HPr. EIIA catalyzes the self-phosphoryl transfer from HPr after which the phosphoryl group is transferred to histidine or cysteine residues of EIIB. The sugar is transported through the membrane-bound EIIC and is phosphorylated by the appropriate sugar-specific EIIB.
